A KEGG organism pathway
Organism: Paraburkholderia caffeinilytica (Prokaryotes > Bacteria > Betaproteobacteria > Paraburkholderia)
Derived from the reference map by orthology, which does not show that the pathway is active here.

Reaction sequence 1
1) D-Glucose 1-phosphate => ADP-glucose. ATP + D-Glucose 1-phosphate <=> Diphosphate + ADP-glucose (R00948, EC 2.7.7.27). Catalysed by glucose-1-phosphate adenylyltransferase: DSC91_006634.
2) ADP-glucose => Amylose. ADP-glucose + Amylose <=> ADP + Amylose (R02421, EC 2.4.1.21). Catalysed by starch synthase: DSC91_006633.
3) Amylose <=> Starch (R02110, EC 2.4.1.18). Catalysed by 1,4-alpha-glucan branching enzyme: DSC91_002849.
4) Starch => Maltodextrin. Starch + n H2O <=> (n+1) Maltodextrin (R11261, EC 3.2.1.68). Catalysed by isoamylase: DSC91_002850.
5) Maltodextrin <=> 1-alpha-D-[(1->4)-alpha-D-Glucosyl](n-1)-alpha-D-glucopyranoside (R01824, EC 5.4.99.15). Catalysed by (1->4)-alpha-D-glucan 1-alpha-D-glucosylmutase: DSC91_002853.
6) 1-alpha-D-[(1->4)-alpha-D-Glucosyl](n-1)-alpha-D-glucopyranoside => alpha,alpha-Trehalose. 1-alpha-D-[(1->4)-alpha-D-Glucosyl](n-1)-alpha-D-glucopyranoside + H2O <=> alpha,alpha-Trehalose + Maltodextrin (R11256, EC 3.2.1.141). Catalysed by maltooligosyltrehalose trehalohydrolase: DSC91_002851.

Reaction sequence 2
1) Starch => D-Glucose 1-phosphate. Starch + Orthophosphate <=> Amylose + D-Glucose 1-phosphate (R02111, EC 2.4.1.1). Catalysed by glycogen phosphorylase: DSC91_000701.
2) D-Glucose 1-phosphate <=> D-Glucose 6-phosphate (R08639, EC 5.4.2.2). Catalysed by phosphomannomutase / phosphoglucomutase: DSC91_006083.

Further reactions
D-Glucose 1-phosphate => UDP-glucose. UTP + D-Glucose 1-phosphate <=> Diphosphate + UDP-glucose (R00289, EC 2.7.7.9). Catalysed by UTP--glucose-1-phosphate uridylyltransferase: DSC91_001420, DSC91_004166, DSC91_007455.
alpha,alpha-Trehalose => D-Glucose. alpha,alpha-Trehalose + H2O <=> 2 D-Glucose (R00010, EC 3.2.1.28). Catalysed by alpha,alpha-trehalase: DSC91_001318.
D-Glucose 6-phosphate <=> D-Fructose 6-phosphate (R00771, EC 5.3.1.9). Catalysed by glucose-6-phosphate isomerase: DSC91_007391.
UDP-glucose + D-Glucose 6-phosphate => alpha,alpha'-Trehalose 6-phosphate. UDP-glucose + alpha-D-Glucose 6-phosphate <=> UDP + alpha,alpha'-Trehalose 6-phosphate (R02737, EC 2.4.1.15). Catalysed by trehalose 6-phosphate synthase: DSC91_004269, DSC91_006254, DSC91_007424.
alpha,alpha'-Trehalose 6-phosphate => alpha,alpha-Trehalose. alpha,alpha'-Trehalose 6-phosphate + H2O <=> alpha,alpha-Trehalose + Orthophosphate (R02778, EC 3.1.3.12). Catalysed by trehalose 6-phosphate phosphatase: DSC91_004270.
alpha-Maltose 1-phosphate => Amylose. alpha-Maltose 1-phosphate + Amylose(n) <=> Orthophosphate + Amylose(n+2) (R09994, EC 2.4.99.16). Catalysed by starch synthase (maltosyl-transferring): DSC91_002847.
Cellobiose => D-Glucose. Cellobiose + H2O <=> 2 D-Glucose (R00306, EC 3.2.1.21). Catalysed by beta-glucosidase: DSC91_007184.
Cellodextrin => Cellobiose + D-Glucose. Cellodextrin + (n-2) H2O <=> (n-2) D-Glucose + Cellobiose (R02887, EC 3.2.1.21). Catalysed by beta-glucosidase: DSC91_007184.
Starch <=> Dextrin + Maltose (R02112, EC 3.2.1.1). Catalysed by maltose alpha-D-glucosyltransferase / alpha-amylase: DSC91_002848.
Maltose => D-Glucose. Maltose + H2O <=> 2 D-Glucose (R00028, EC 3.2.1.20). Catalysed by alpha-glucosidase: DSC91_003831.
Maltose <=> alpha,alpha-Trehalose (R01557, EC 5.4.99.16). Catalysed by maltose alpha-D-glucosyltransferase / alpha-amylase: DSC91_002848.
Maltodextrin => Maltose. Maltodextrin + H2O <=> Maltose (R11262, EC 3.2.1.1). Catalysed by maltose alpha-D-glucosyltransferase / alpha-amylase: DSC91_002848.
Sucrose => D-Glucose + D-Fructose. Sucrose + H2O <=> D-Fructose + D-Glucose (R00801, EC 3.2.1.20). Catalysed by alpha-glucosidase: DSC91_003831.
D-Fructose => D-Fructose 6-phosphate. ATP + D-Fructose <=> ADP + D-Fructose 6-phosphate (R00760, EC 2.7.1.4). Catalysed by fructokinase: DSC91_003667, DSC91_005590.
UDP-glucose => Cellulose. UDP-glucose + Cellulose <=> UDP + Cellulose (R02889, EC 2.4.1.12). Catalysed by cellulose synthase (UDP-forming): DSC91_001895.
beta-D-Glucoside => D-Glucose. beta-D-Glucoside + H2O <=> D-Glucose + ROH (R03527, EC 3.2.1.21). Catalysed by beta-glucosidase: DSC91_007184.

This pathway is Starch and sucrose metabolism - Paraburkholderia caffeinilytica.
KEGG pathway pcaf00500
Class: Metabolism > Carbohydrate metabolism

Modules complete in this genome
Trehalose biosynthesis, D-glucose-1P => trehalose (M00565)
Glycogen biosynthesis, glucose-1P => glycogen/starch (M00854)
